Organism: Petunia axillaris
Source: MapMan bin assignment (PLAZA 5.0)

Genes assigned to this bin (3):
- Peaxi162Scf00086g00032
- Peaxi162Scf00673g00224
- Peaxi162Scf00745g00324

MapMan bin: Phytohormone action > cytokinin > perception and signal transduction > signalling pathway activator (CKI1)
Identifier: 11.4.2.3
Parent bin: Phytohormone action > cytokinin > perception and signal transduction
